Pathway: Lipoic acid metabolism - Chelatococcus sp. CO-6
KEGG pathway chel00785
Organism: Chelatococcus sp. CO-6 (Prokaryotes > Bacteria > Alphaproteobacteria > Chelatococcus)
Projected from a reference pathway through KEGG orthologs, so not all of it need apply to this organism.
Class: Metabolism > Metabolism of cofactors and vitamins

## Pyruvate oxidation, pyruvate => acetyl-CoA (module M00307, complete in this genome)
1) Pyruvate + Thiamin diphosphate => 2-(alpha-Hydroxyethyl)thiamine diphosphate. Pyruvate + Thiamin diphosphate <=> 2-(alpha-Hydroxyethyl)thiamine diphosphate + CO2 (R00014, EC 1.2.4.1). Catalysed by pyruvate dehydrogenase E1 component subunit alpha: AL346_17910; pyruvate dehydrogenase E1 component subunit beta: AL346_17915; pyruvate dehydrogenase E1 component: AL346_12015.
2) 2-(alpha-Hydroxyethyl)thiamine diphosphate + Enzyme N6-(lipoyl)lysine <=> [Dihydrolipoyllysine-residue acetyltransferase] S-acetyldihydrolipoyllysine + Thiamin diphosphate (R03270, EC 1.2.4.1). Catalysed by pyruvate dehydrogenase E1 component subunit alpha: AL346_17910; pyruvate dehydrogenase E1 component subunit beta: AL346_17915; pyruvate dehydrogenase E1 component: AL346_12015.
3) [Dihydrolipoyllysine-residue acetyltransferase] S-acetyldihydrolipoyllysine => Acetyl-CoA + Enzyme N6-(dihydrolipoyl)lysine. Acetyl-CoA + Enzyme N6-(dihydrolipoyl)lysine <=> CoA + [Dihydrolipoyllysine-residue acetyltransferase] S-acetyldihydrolipoyllysine (R02569, EC 2.3.1.12). Catalysed by pyruvate dehydrogenase E2 component (dihydrolipoyllysine-residue acetyltransferase): AL346_11400, AL346_17920, AL346_22565.
Alternative to steps 1-3: Pyruvate => Acetyl-CoA. Pyruvate + CoA + NAD+ <=> Acetyl-CoA + CO2 + NADH + H+ (R00209, EC 1.2.1.104). Catalysed by pyruvate dehydrogenase E1 component subunit alpha: AL346_17910; pyruvate dehydrogenase E1 component subunit beta: AL346_17915; pyruvate dehydrogenase E1 component: AL346_12015; dihydrolipoyl dehydrogenase: AL346_02130, AL346_08835, AL346_17925; pyruvate dehydrogenase E2 component (dihydrolipoyllysine-residue acetyltransferase): AL346_11400, AL346_17920, AL346_22565.
4) Enzyme N6-(dihydrolipoyl)lysine <=> Enzyme N6-(lipoyl)lysine. Enzyme N6-(dihydrolipoyl)lysine + NAD+ <=> Enzyme N6-(lipoyl)lysine + NADH + H+ (R07618, EC 1.8.1.4). Catalysed by dihydrolipoyl dehydrogenase: AL346_02130, AL346_08835, AL346_17925.

## Lipoic acid biosynthesis, plants and bacteria, octanoyl-ACP => dihydrolipoyl-E2/H (module M00881, complete in this genome)
1) Octanoyl-[acp] => [Lipoyl-carrier protein E2]-N6-octanoyl-L-lysine. Octanoyl-[acp] + Lipoyl-carrier protein E2 <=> [Lipoyl-carrier protein E2]-N6-octanoyl-L-lysine + Acyl-carrier protein (R12427, EC 2.3.1.181). Catalysed by lipoyl(octanoyl) transferase: AL346_16910.
2) [Lipoyl-carrier protein E2]-N6-octanoyl-L-lysine => Enzyme N6-(dihydrolipoyl)lysine. [Lipoyl-carrier protein E2]-N6-octanoyl-L-lysine + [Fe-S] cluster scaffold protein carrying a [4Fe-4S]2+ cluster + 2 S-Adenosyl-L-methionine + 2 Reduced [2Fe-2S] ferredoxin + 8 H+ <=> Enzyme N6-(dihydrolipoyl)lysine + [Fe-S] cluster scaffold protein + 2 Hydrogen sulfide + 4 Fe2+ + 2 L-Methionine + 2 5'-Deoxyadenosine + 2 Oxidized [2Fe-2S] ferredoxin (R12423, EC 2.8.1.8). Catalysed by lipoyl synthase: AL346_17935.
3) From the substrate of step 1: Octanoyl-[acp] => [Glycine cleavage system H]-N6-octanoyl-L-lysine. Octanoyl-[acp] + Glycine cleavage system H <=> [Glycine cleavage system H]-N6-octanoyl-L-lysine + Acyl-carrier protein (R12428, EC 2.3.1.181). Catalysed by lipoyl(octanoyl) transferase: AL346_16910.
4) [Glycine cleavage system H]-N6-octanoyl-L-lysine => Dihydrolipoylprotein. [Glycine cleavage system H]-N6-octanoyl-L-lysine + [Fe-S] cluster scaffold protein carrying a [4Fe-4S]2+ cluster + 2 S-Adenosyl-L-methionine + 2 Reduced [2Fe-2S] ferredoxin + 8 H+ <=> Dihydrolipoylprotein + [Fe-S] cluster scaffold protein + 2 Hydrogen sulfide + 4 Fe2+ + 2 L-Methionine + 2 5'-Deoxyadenosine + 2 Oxidized [2Fe-2S] ferredoxin (R12424, EC 2.8.1.8). Catalysed by lipoyl synthase: AL346_17935.

## Glycine cleavage system (module M00621, complete in this genome)
1) Glycine + Lipoylprotein <=> [Protein]-S8-aminomethyldihydrolipoyllysine + CO2 (R03425, EC 1.4.4.2). Catalysed by glycine cleavage system P protein (glycine dehydrogenase) subunit 1: AL346_13050; glycine cleavage system P protein (glycine dehydrogenase) subunit 2: AL346_13040.
2) [Protein]-S8-aminomethyldihydrolipoyllysine + Tetrahydrofolate <=> Dihydrolipoylprotein + 5,10-Methylenetetrahydrofolate + Ammonia (R04125, EC 2.1.2.10). Catalysed by glycine cleavage system T protein (aminomethyltransferase): gcvT (AL346_13060).
3) Dihydrolipoylprotein <=> Lipoylprotein. Dihydrolipoylprotein + NAD+ <=> Lipoylprotein + NADH + H+ (R03815, EC 1.8.1.4). Catalysed by dihydrolipoyl dehydrogenase: AL346_02130, AL346_08835, AL346_17925.
4) From the substrate of step 2: Glycine + Tetrahydrofolate => Ammonia + 5,10-Methylenetetrahydrofolate. Glycine + Tetrahydrofolate + NAD+ <=> 5,10-Methylenetetrahydrofolate + Ammonia + CO2 + NADH + H+ (R01221, EC 1.4.1.27). Catalysed by glycine cleavage system P protein (glycine dehydrogenase) subunit 1: AL346_13050; glycine cleavage system P protein (glycine dehydrogenase) subunit 2: AL346_13040; dihydrolipoyl dehydrogenase: AL346_02130, AL346_08835, AL346_17925; glycine cleavage system T protein (aminomethyltransferase): gcvT; glycine cleavage system H protein: AL346_13055.

## Further reactions
Links Enzyme N6-(dihydrolipoyl)lysine + 2-Methylpropanoyl-CoA and [Dihydrolipoyllysine-residue (2-methylpropanoyl)transferase] S-(2-methylpropanoyl)dihydrolipoyllysine. 2-Methylpropanoyl-CoA + Enzyme N6-(dihydrolipoyl)lysine <=> CoA + [Dihydrolipoyllysine-residue (2-methylpropanoyl)transferase] S-(2-methylpropanoyl)dihydrolipoyllysine (R02662, EC 2.3.1.168). Catalysed by 2-oxoisovalerate dehydrogenase E2 component (dihydrolipoyl transacylase): AL346_02125.
Links Enzyme N6-(dihydrolipoyl)lysine + (S)-2-Methylbutanoyl-CoA and [Dihydrolipoyllysine-residue (2-methylpropanoyl)transferase] S-(2-methylbutanoyl)dihydrolipoyllysine. (S)-2-Methylbutanoyl-CoA + Enzyme N6-(dihydrolipoyl)lysine <=> CoA + [Dihydrolipoyllysine-residue (2-methylpropanoyl)transferase] S-(2-methylbutanoyl)dihydrolipoyllysine (R03174, EC 2.3.1.168). Catalysed by 2-oxoisovalerate dehydrogenase E2 component (dihydrolipoyl transacylase): AL346_02125.
Links Enzyme N6-(dihydrolipoyl)lysine + 3-Methylbutanoyl-CoA and [Dihydrolipoyllysine-residue (2-methylpropanoyl)transferase] S-(3-methylbutanoyl)dihydrolipoyllysine. 3-Methylbutanoyl-CoA + Enzyme N6-(dihydrolipoyl)lysine <=> CoA + [Dihydrolipoyllysine-residue (2-methylpropanoyl)transferase] S-(3-methylbutanoyl)dihydrolipoyllysine (R04097, EC 2.3.1.168). Catalysed by 2-oxoisovalerate dehydrogenase E2 component (dihydrolipoyl transacylase): AL346_02125.
2-Oxoglutarate + Thiamin diphosphate => 3-Carboxy-1-hydroxypropyl-ThPP. 2-Oxoglutarate + Thiamin diphosphate <=> 3-Carboxy-1-hydroxypropyl-ThPP + CO2 (R00621, EC 1.2.4.2). Catalysed by 2-oxoglutarate dehydrogenase E1 component: sucA (AL346_08845).
3-Carboxy-1-hydroxypropyl-ThPP + Enzyme N6-(lipoyl)lysine <=> [Dihydrolipoyllysine-residue succinyltransferase] S-succinyldihydrolipoyllysine + Thiamin diphosphate (R03316, EC 1.2.4.2). Catalysed by 2-oxoglutarate dehydrogenase E1 component: sucA.
Links Thiamin diphosphate + 3-Methyl-2-oxobutanoic acid and 2-Methyl-1-hydroxypropyl-ThPP. 3-Methyl-2-oxobutanoic acid + Thiamin diphosphate <=> 2-Methyl-1-hydroxypropyl-ThPP + CO2 (R07599, EC 1.2.4.4). Catalysed by 2-oxoisovalerate dehydrogenase E1 component subunit alpha: AL346_02115; 2-oxoisovalerate dehydrogenase E1 component subunit beta: AL346_02120; 2-oxoisovalerate dehydrogenase E1 component: AL346_04700.
Links 2-Methyl-1-hydroxypropyl-ThPP + Enzyme N6-(lipoyl)lysine and Thiamin diphosphate + [Dihydrolipoyllysine-residue (2-methylpropanoyl)transferase] S-(2-methylpropanoyl)dihydrolipoyllysine. 2-Methyl-1-hydroxypropyl-ThPP + Enzyme N6-(lipoyl)lysine <=> [Dihydrolipoyllysine-residue (2-methylpropanoyl)transferase] S-(2-methylpropanoyl)dihydrolipoyllysine + Thiamin diphosphate (R07600, EC 1.2.4.4). Catalysed by 2-oxoisovalerate dehydrogenase E1 component subunit alpha: AL346_02115; 2-oxoisovalerate dehydrogenase E1 component subunit beta: AL346_02120; 2-oxoisovalerate dehydrogenase E1 component: AL346_04700.
Links Thiamin diphosphate + 4-Methyl-2-oxopentanoate and 3-Methyl-1-hydroxybutyl-ThPP. 4-Methyl-2-oxopentanoate + Thiamin diphosphate <=> 3-Methyl-1-hydroxybutyl-ThPP + CO2 (R07601, EC 1.2.4.4). Catalysed by 2-oxoisovalerate dehydrogenase E1 component subunit alpha: AL346_02115; 2-oxoisovalerate dehydrogenase E1 component subunit beta: AL346_02120; 2-oxoisovalerate dehydrogenase E1 component: AL346_04700.
Links 3-Methyl-1-hydroxybutyl-ThPP + Enzyme N6-(lipoyl)lysine and Thiamin diphosphate + [Dihydrolipoyllysine-residue (2-methylpropanoyl)transferase] S-(3-methylbutanoyl)dihydrolipoyllysine. 3-Methyl-1-hydroxybutyl-ThPP + Enzyme N6-(lipoyl)lysine <=> [Dihydrolipoyllysine-residue (2-methylpropanoyl)transferase] S-(3-methylbutanoyl)dihydrolipoyllysine + Thiamin diphosphate (R07602, EC 1.2.4.4). Catalysed by 2-oxoisovalerate dehydrogenase E1 component subunit alpha: AL346_02115; 2-oxoisovalerate dehydrogenase E1 component subunit beta: AL346_02120; 2-oxoisovalerate dehydrogenase E1 component: AL346_04700.
Links Thiamin diphosphate + (S)-3-Methyl-2-oxopentanoic acid and 2-Methyl-1-hydroxybutyl-ThPP. (S)-3-Methyl-2-oxopentanoic acid + Thiamin diphosphate <=> 2-Methyl-1-hydroxybutyl-ThPP + CO2 (R07603, EC 1.2.4.4). Catalysed by 2-oxoisovalerate dehydrogenase E1 component subunit alpha: AL346_02115; 2-oxoisovalerate dehydrogenase E1 component subunit beta: AL346_02120; 2-oxoisovalerate dehydrogenase E1 component: AL346_04700.
Links 2-Methyl-1-hydroxybutyl-ThPP + Enzyme N6-(lipoyl)lysine and Thiamin diphosphate + [Dihydrolipoyllysine-residue (2-methylpropanoyl)transferase] S-(2-methylbutanoyl)dihydrolipoyllysine. 2-Methyl-1-hydroxybutyl-ThPP + Enzyme N6-(lipoyl)lysine <=> [Dihydrolipoyllysine-residue (2-methylpropanoyl)transferase] S-(2-methylbutanoyl)dihydrolipoyllysine + Thiamin diphosphate (R07604, EC 1.2.4.4). Catalysed by 2-oxoisovalerate dehydrogenase E1 component subunit alpha: AL346_02115; 2-oxoisovalerate dehydrogenase E1 component subunit beta: AL346_02120; 2-oxoisovalerate dehydrogenase E1 component: AL346_04700.
[Dihydrolipoyllysine-residue succinyltransferase] S-glutaryldihydrolipoyllysine => Enzyme N6-(dihydrolipoyl)lysine + Glutaryl-CoA. Glutaryl-CoA + Enzyme N6-(dihydrolipoyl)lysine <=> CoA + [Dihydrolipoyllysine-residue succinyltransferase] S-glutaryldihydrolipoyllysine (R02571, EC 2.3.1.61). Catalysed by 2-oxoglutarate dehydrogenase E2 component (dihydrolipoamide succinyltransferase): AL346_08840.
[Dihydrolipoyllysine-residue succinyltransferase] S-succinyldihydrolipoyllysine => Succinyl-CoA + Enzyme N6-(dihydrolipoyl)lysine. Succinyl-CoA + Enzyme N6-(dihydrolipoyl)lysine <=> CoA + [Dihydrolipoyllysine-residue succinyltransferase] S-succinyldihydrolipoyllysine (R02570, EC 2.3.1.61). Catalysed by 2-oxoglutarate dehydrogenase E2 component (dihydrolipoamide succinyltransferase): AL346_08840.

## Modules complete in this genome
Glycine cleavage system (M00621)
Pyruvate oxidation, pyruvate => acetyl-CoA (M00307)
Lipoic acid biosynthesis, plants and bacteria, octanoyl-ACP => dihydrolipoyl-E2/H (M00881)
